Exchange and demand reactions in Xanthomonas citri pv vignicola CFBP7111
Subsystem of EMBL GEMs Xanthomonas citri pv vignicola CFBP7111, a genome-scale metabolic model of Xanthomonas citri pv vignicola CFBP7111. It holds 185 reactions.

Boundary reactions, extracellular space, both ways: D-Glucose; H2O; H+; 2 Hydroxymethyl phenol; 2-Phosphoglycolate; 3,4-Dihydroxybenzoate; L-Leucine; 3 Hydroxyphenylacetic acid; 3-Oxoadipate; 4-Aminobenzoate; 4-Hydroxybenzoate; L-Alanine; Chloride; Dextrin; L-Arabinose; 4-Aminobutanoate; Acetaldehyde; Acetate; Choline; Cis-Aconitate; Phosphate; Adenosine; Ammonium; Adenine; 2-Oxoglutarate; L-Malate; D-Alanyl-D-alanine; L-Asparagine; L-Cysteine; D-Alanine; Glycine; L-Arginine; Maltose; Amylose (n=300 repeat units, alpha-1,4-glc); N-Acetyl-D-glucosamine(anhydrous)N-Acetylmuramic acid; D Arabinose; Fe3+; L-Lysine; Ornithine; L-Aspartate; Arsenite; Arsenate; Potassium; L-Proline; Beta-Alanine; Cellobiose; Methanol; Butanesulfonate; Butanesulfonate; Butyrate (n-C4:0); Benzaldehyde; Benzoate; Calcium; Cellulose (n=4 repeating units); Citrate; Magnesium; Mn2+; Co2+; Zinc; Succinate; Formate; Cold adapted KDO(2)-lipid (A); Oxalate; CO2; Coniferol; Cu2+; O2; L-Glutamate; Cytidine; Deoxyadenosine; Decanoate (n-C10:0); Deoxycytidine; Dodecanoate (n-C12:0); 2-Dehydro-3-deoxy-D-gluconate; D-Serine; Deoxyuridine; Celluose (n=500 repeating units, beta-1,4 glc); Phosphoethanolamine KDO(2)-lipid (A); D-Galacturonate; Hexadecanoate (n-C16:0); Hexadecenoate (n-C16:1); Octadecanoate (n-C18:0); Octadecenoate (n-C18:1); Tetradecanoate (n-C14:0); Ethanolamine; Ethanesulfonate; Ethanesulfonate; Ethanol; H2; Fe2+; Enterochelin; Fe-enterobactin; D-Fructose; L-Fucose; Fumarate; Sn-Glycero-3-phosphoethanolamine; D-Galactose; D-Galactonate; D Galactarate; D-Galactarate; Galactitol; D-Gluconate; D-Glucarate; D-Glucuronate; Beta-1,3/1,4-glucan (Barley, n=1500, Glc beta1->3,4 Glc); Beta-1,3/1,4-glucan (Barley, n=6, Glc beta1->3,4 Glc); Beta-1,3/1,4-glucan (Barley, n=4, Glc beta1->3,4 Glc); Glycine betaine; (R)-Glycerate; Glycolate; Glycogen (n=1500 repeat units) (glc alpha 1,4/6 glc); Glycerol; Guanine; Hydrogen sulfide; Hexanesulfonate; L-Histidine; 4-Hydroxyphenylacetate; Hypoxanthine; Taurine; Isobutyrate; Isocitrate; L-Isoleucine; Myo-Inositol; Isethionic acid; Isethionate; KDO(2)-lipid IV(A); Lactose; L-Lactate; Laminaribiose; Laminarin (n=30 repeat units, beta -1,3 glc); Maltohexaose; Mannotetraose; L-Methionine; Myo-Inositol hexakisphosphate; S-Methyl-L-methionine; Molybdate; Methanesulfonate; Nicotinate; NMN; Nitrite; N Ribosylnicotinamide C11H15N2O5; Nitrate; Uridine; Oxaloacetate; Octanoate (n-C8:0); Orotate; Phenylacetic acid; Propionate (n-C3:0); Putrescine; Pyridoxine.

Boundary reactions, extracellular space, both ways: Pyruvate; Sulfate; L-Valine; Raffinose; Spermidine; Urea; Salmochelin-S4-Fe-III; Salmochelin-S4; Salicin; D-Sorbitol; Shikimate; Sulfite; Sulfur; Sucrose; Sulfoacetate; Sulfoacetate; D-tartrate; Thymidine; Toluene; Trehalose; Thiosulfate; Tetradecenoate (n-C14:1); Vanillin; Vanillate; Xylan (12 backbone units, 3 glcur side chain); Xylan (4 backbone units, 1 glcur side chain); Xylan (8 backbone units, 2 glcur side chain); D-Xylose.

Boundary reactions, cytosol, leaves the system: 2-Octaprenyl-6-hydroxyphenol; 4-Hydroxy-benzyl alcohol; 5'-deoxyribose; Bis-molybdopterin guanine dinucleotide; Heme O; Lipoate (protein bound); Siroheme.